Strn3
Organism: Mus musculus (translated from human by orthology)
Identifier: Q9ERG2
Protein name: Striatin-3

Regulation collected from pathway and interaction resources:
1. Ar (Androgen receptor) regulates transcription of Strn3 [HTRIdb; PMID 20610535]
2. Foxp3 (Forkhead box protein P3) regulates transcription of Strn3 [HTRIdb; PMID 20554955]
3. Binding partners, no direction known: Cttnbp2nl [HINT, IntAct; PMID 18782753, 24366813, 26496610, 33961781]; Gabarapl1 [HuRI, IntAct; PMID 32296183]; Mob4 [HINT, IntAct; PMID 18782753, 24366813, 26496610, 33633399, 33961781]; Ppp2ca [BioGRID, HINT; PMID 10681496, 18782753, 26496610, 28330616, 33633399, 33961781, 35271311]; Ppp2r1a [HINT, HPRD, HuRI, IntAct; PMID 17540176, 18782753, 26496610, 28330616, 32589942, 33633399, 33961781, 35271311, 32296183]; Ppp2r1b [HINT, HPRD; PMID 17540176, 18782753, 24366813, 26496610, 33961781]; Sike1 [HINT, HuRI, IntAct; PMID 18782753, 24366813, 26496610, 30622739, 33961781, 35271311, 32296183]; Stk24 [HINT, IntAct, SPIKE; PMID 17353931, 18782753, 24366813, 26496610, 32707033, 33961781, 35271311, 17145710]; Strn [HINT, IntAct; PMID 18782753, 24366813, 26496610, 33961781, 35271311]; Traf3ip3 [HINT, IntAct, SPIKE; PMID 18782753, 33961781]